Pathway: Nucleotide excision repair - Halobacterium noricense
KEGG pathway hno03420
Organism: Halobacterium noricense (Prokaryotes > Archaea > Methanobacteriota > Halobacterium)
The steps and any description are KEGG's general ones. This genome's genes are matched to them by orthology.
Class: Genetic Information Processing > Replication and repair

## Genes
uvrA (LT974_00865): excinuclease ABC subunit UvrA [K03701]
uvrB (LT974_14725): excinuclease ABC subunit UvrB [K03702]
LT974_14710: excinuclease ABC subunit C [K03703]
LT974_00790: ATP-dependent helicase [K03657; EC 5.6.2.4]
ligA (LT974_00165): NAD-dependent DNA ligase LigA [K01972; EC 6.5.1.2]
LT974_11085: DEAD/DEAH box helicase [K10843; EC 5.6.2.4]
LT974_00525: ATP-dependent DNA helicase [K10844; EC 5.6.2.3]
LT974_09425: ATP-dependent DNA helicase [K10844; EC 5.6.2.3]
LT974_01535: single-stranded DNA binding protein [K07466]
LT974_00180: DNA polymerase sliding clamp [K04802]
LT974_05030: ATP-dependent DNA ligase [K10747; EC 6.5.1.1, 6.5.1.6, 6.5.1.7]
